Biosynthesis of unsaturated fatty acids in Pandoraea pulmonicola
Subsystem of 93221.13 (emmamglass/ProbioticsAndWomensHealth), a genome-scale metabolic model of Pandoraea pulmonicola. It holds 11 reactions and 28 genes.
The model file names no subsystems; reactions are grouped by the subsystem or pathway that their identifiers have in BiGG, VMH, KEGG or MetaCyc, so a group may be only a fragment of its pathway.
Identifiers like rpb:RPB_3848 are KEGG genes, often of other species, which seem to stand in for this genome's matching genes.

reaction | equation | compartment | EC | gene rule | PMID
rxn07573 | 3-Oxostearoyl-CoA + NADPH + H+ <=> 3-Hydroxystearoyl-CoA + NADP | cytosol | 1.1.1.- | rpb:RPB_3848 or ppul:RO07_06620 or mphl:MPHLCCUG_05056 or msp:Mspyr1_14950 or psab:PSAB_23140 or ppul:RO07_04185 or lse:F1C12_05495 or ppul:RO07_15420 or ppul:RO07_02600 or ppul:RO07_11710 or gma:AciX8_1868 or dpd:Deipe_1101 or bbe:BBR47_56790 or ppul:RO07_03195 or ppul:RO07_24335 or dra:DR_1943 or bur:Bcep18194_A4562 or tti:THITH_08745 or ppul:RO07_19195 or ppul:RO07_22415 or mcg:GL4_2944 or nre:BES08_08770 or bts:Btus_3057 or ppul:RO07_02535 or pbs:Plabr_3260 or boh:AKI39_18100 or dwd:DSCW_59070 | -
rxn11714 | (5Z,8Z,11Z,14Z,17Z)-Icosapentaenoyl-CoA + H2O => Eicosapentaenoic acid + CoA + H+ | cytosol | 3.1.2.2 | bho:D560_3862 | -
rxn11717 | 8,11,14-Icosatrienoyl-CoA + H2O => 8,11,14-Icosatrienoate + CoA + H+ | cytosol | 3.1.2.2 | bho:D560_3862 | -
Arachidoyl-Coa Hydrolase | Icosanoyl-CoA + H2O => Arachidic acid + CoA + H+ | cytosol | 3.1.2.2 | bho:D560_3862 | -
Oleoyl-CoA hydrolase | Oleoyl-CoA + H2O => Oleate + CoA + H+ | cytosol | 3.1.2.-, 3.1.2.2 | bho:D560_3862 | -
rxn11713 | alpha-Linolenoyl-CoA + H2O => Linolenate + CoA + H+ | cytosol | 3.1.2.2 | bho:D560_3862 | -
Stearoyl-CoA hydrolase | strcoa + H2O => ocdca + CoA + H+ | cytosol | 3.1.2.2 | bho:D560_3862 | -
rxn11715 | (4Z,7Z,10Z,13Z,16Z,19Z)-Docosahexaenoyl-CoA + H2O => Docosahexaenoic acid + CoA + H+ | cytosol | 3.1.2.2 | bho:D560_3862 | -
LINOLEOYL-RXN | Linoleoyl-CoA + H2O => Linoleate + CoA + H+ | cytosol | 3.1.2.-, 3.1.2.2 | bho:D560_3862 | -
rxn11716 | gamma-Linolenoyl-CoA + H2O => Gamolenic acid + CoA + H+ | cytosol | 3.1.2.2 | bho:D560_3862 | -
R08183 | Arachidonyl-CoA + H2O => Arachidonate + CoA + H+ | cytosol | 3.1.2.2 | bho:D560_3862 | -